One subsystem of EMBL GEMs Salipiger mucosus DSM 16094, a genome-scale metabolic model of Salipiger mucosus DSM 16094: 19 reactions and 27 genes.
The model file names no subsystems; reactions are grouped by the subsystem or pathway that their identifiers have in BiGG, VMH, KEGG or MetaCyc, so a group may be only a fragment of its pathway.

reaction | equation | compartment | EC | gene rule | PMID
3-hydroxyisobutyryl-CoA hydrolase | H2O + (S)-3-Hydroxyisobutyryl-CoA -> CoA + H+ + 3-Hydroxy-2-methylpropanoate | cytosol | 3.1.2.4 | WP_020040654.1 | -
3-hydroxyisobutyrate dehydrogenase | NAD+ + 3-Hydroxy-2-methylpropanoate -> H+ + NADH + (S)-Methylmalonate semialdehyde | cytosol | 1.1.1.35 | WP_020039242.1 | -
Acetolactate synthase | H+ + 2 Pyruvate -> (S)-2-Acetolactate + CO2 | cytosol | 2.2.1.6 | WP_020038804.1 or (WP_020038755.1 and WP_020038756.1) | -
Ketol-acid reductoisomerase (2,3-dihydroxy-3-methylbutanoate) | (R)-2,3-Dihydroxy-3-methylbutanoate + NADP+ <-> (S)-2-Acetolactate + H+ + NADPH | cytosol | 1.1.1.86 | WP_020040886.1 | -
Acyl CoA dehydrogenase  isobutyryl CoA | O2 + 2 Isobutyryl-CoA -> 2 H2O + 2 2-Methylprop-2-enoyl-CoA | cytosol | 1.3.99.2 | WP_020039244.1 | -
Dihydroxy-acid dehydratase (2,3-dihydroxy-3-methylbutanoate) | (R)-2,3-Dihydroxy-3-methylbutanoate -> 3-Methyl-2-oxobutanoate + H2O | cytosol | 4.2.1.9 | WP_020040355.1 or WP_020040449.1 or WP_020040708.1 or WP_020040937.1 | -
2-isopropylmalate synthase | 3-Methyl-2-oxobutanoate + Acetyl-CoA + H2O -> 3-Carboxy-3-hydroxy-4-methylpentanoate + CoA + H+ | cytosol | 2.3.3.13 | WP_020041102.1 or WP_020042864.1 | -
2-isopropylmalate hydratase | 2-Isopropylmaleate + H2O <-> 3-Carboxy-3-hydroxy-4-methylpentanoate | cytosol | 4.2.1.33 | WP_020041472.1 or (WP_020040865.1 and WP_020040866.1) or (WP_020040865.1 and WP_020041472.1) or (WP_020041472.1 and WP_020041473.1) | -
Valine transaminase | 2-Oxoglutarate + L-Valine <-> 3-Methyl-2-oxobutanoate + L-Glutamate | cytosol | 2.6.1.6 | WP_020038838.1 or WP_020039354.1 or WP_020039477.1 or WP_020039788.1 | -
Isoleucine transaminase | 2-Oxoglutarate + L-Isoleucine <-> (S)-3-Methyl-2-oxopentanoate + L-Glutamate | cytosol | 2.6.1.42 | WP_020038838.1 or WP_020039354.1 or WP_020039788.1 | -
Leucine transaminase | 2-Oxoglutarate + L-Leucine <-> 4-Methyl-2-oxopentanoate + L-Glutamate | cytosol | 2.6.1.67 | WP_020039477.1 or WP_020039788.1 | -
Leucine transaminase (irreversible) | 4-Methyl-2-oxopentanoate + L-Glutamate -> 2-Oxoglutarate + L-Leucine | cytosol | 2.6.1.67 | WP_020038838.1 or WP_020039354.1 | -
3-isopropylmalate dehydrogenase | 3-Carboxy-2-hydroxy-4-methylpentanoate + NAD+ -> 3-Carboxy-4-methyl-2-oxopentanoate + H+ + NADH | cytosol | 1.1.1.85 | WP_020041480.1 | -
2-Oxo-4-methyl-3-carboxypentanoate decarboxylation | 3-Carboxy-4-methyl-2-oxopentanoate + H+ -> 4-Methyl-2-oxopentanoate + CO2 | cytosol | 1.1.1.85 | none (spontaneous) | -
3-isopropylmalate dehydratase | 3-Carboxy-2-hydroxy-4-methylpentanoate <-> 2-Isopropylmaleate + H2O | cytosol | 4.2.1.33 | WP_020041472.1 or (WP_020040865.1 and WP_020040866.1) or (WP_020040865.1 and WP_020041472.1) or (WP_020041472.1 and WP_020041473.1) | -
L-threonine deaminase | L-Threonine -> 2-Oxobutanoate + Ammonium | cytosol | 4.3.1.19 | WP_020039016.1 or WP_020039483.1 or WP_020043176.1 or WP_020043450.1 or WP_037371076.1 | -
2-aceto-2-hydroxybutanoate synthase | 2-Oxobutanoate + H+ + Pyruvate -> (S)-2-Aceto-2-hydroxybutanoate + CO2 | cytosol | 2.2.1.6 | WP_020038755.1 and WP_020038756.1 | -
Ketol-acid reductoisomerase (2-Acetolactate) | (S)-2-Aceto-2-hydroxybutanoate + H+ + NADPH <-> (R)-2,3-Dihydroxy-3-methylpentanoate + NADP+ | cytosol | 1.1.1.86 | WP_020040886.1 | -
Dihydroxy-acid dehydratase (2,3-dihydroxy-3-methylpentanoate) | (R)-2,3-Dihydroxy-3-methylpentanoate -> (S)-3-Methyl-2-oxopentanoate + H2O | cytosol | 4.2.1.9 | WP_020040355.1 or WP_020040449.1 or WP_020040708.1 or WP_020040937.1 | -

Subsystem: Valine, leucine, and isoleucine metabolism